Methylglyoxal degradation in Advenella incenata

Class: Secondary metabolite metabolism. Proteins placed by automatic annotation (unreviewed entries).

Sub-pathway: (R)-lactate from methylglyoxal
Step 2 of 2: hydroxyacylglutathione hydrolase (EC 3.1.2.6). Genes: gloB (EV681_1297, A0A4Q7VSI4)
  an S-(2-hydroxyacyl)glutathione + H2O = a 2-hydroxy carboxylate + glutathione + H(+) [RHEA:21864]
